Coenzyme metabolism > molybdenum cofactor biosynthesis > molybdopterin biosynthesis > molybdopterin synthase complex > catalytic component CNX6
Amborella trichopoda, MapMan bin assignment (PLAZA 5.0)

Identifier: 7.1.2.2.1
Parent bin: Coenzyme metabolism > molybdenum cofactor biosynthesis > molybdopterin biosynthesis > molybdopterin synthase complex

Genes assigned to this bin (1):
- ATR0626G326
